A KEGG organism pathway
Organism: Aequoribacter fuscus (Prokaryotes > Bacteria > other Gammaproteobacteria > Aequoribacter)
Derived from the reference map by orthology, which does not show that the pathway is active here.

[Reactions]
  L-Tyrosine => L-Tyrosyl-tRNA(Tyr). ATP + L-Tyrosine + tRNA(Tyr) <=> AMP + Diphosphate + L-Tyrosyl-tRNA(Tyr) (R02918, EC 6.1.1.1). Catalysed by tyrosyl-tRNA synthetase: EYZ66_00785.
  L-Alanine => L-Alanyl-tRNA. ATP + L-Alanine + tRNA(Ala) <=> AMP + Diphosphate + L-Alanyl-tRNA (R03038, EC 6.1.1.7). Catalysed by alanyl-tRNA synthetase: alaS (EYZ66_09425).
  L-Arginine => L-Arginyl-tRNA(Arg). ATP + L-Arginine + tRNA(Arg) <=> AMP + Diphosphate + L-Arginyl-tRNA(Arg) (R03646, EC 6.1.1.19). Catalysed by arginyl-tRNA synthetase: EYZ66_13255.
  L-Asparagine => L-Asparaginyl-tRNA(Asn). ATP + L-Asparagine + tRNA(Asn) <=> AMP + Diphosphate + L-Asparaginyl-tRNA(Asn) (R03648, EC 6.1.1.22). Catalysed by asparaginyl-tRNA synthetase: EYZ66_12120.
  L-Asparaginyl-tRNA(Asn) => L-Aspartyl-tRNA(Asn). L-Asparaginyl-tRNA(Asn) + L-Glutamate + Orthophosphate + ADP <=> L-Aspartyl-tRNA(Asn) + L-Glutamine + ATP + H2O (R04212, EC 6.3.5.6). Catalysed by aspartyl-tRNA(Asn)/glutamyl-tRNA(Gln) amidotransferase subunit A: gatA (EYZ66_10955); aspartyl-tRNA(Asn)/glutamyl-tRNA(Gln) amidotransferase subunit B: gatB (EYZ66_10960); aspartyl-tRNA(Asn)/glutamyl-tRNA(Gln) amidotransferase subunit C: gatC (EYZ66_10950).
  L-Cysteine => L-Cysteinyl-tRNA(Cys). ATP + L-Cysteine + tRNA(Cys) <=> AMP + Diphosphate + L-Cysteinyl-tRNA(Cys) (R03650, EC 6.1.1.16). Catalysed by cysteinyl-tRNA synthetase: EYZ66_05770.
  L-Glutamine => Glutaminyl-tRNA. ATP + L-Glutamine + tRNA(Gln) <=> AMP + Diphosphate + Glutaminyl-tRNA (R03652, EC 6.1.1.18). Catalysed by glutaminyl-tRNA synthetase: EYZ66_05765.
  Glutaminyl-tRNA => L-Glutamyl-tRNA(Gln). Glutaminyl-tRNA + L-Glutamate + Orthophosphate + ADP <=> L-Glutamyl-tRNA(Gln) + L-Glutamine + ATP + H2O (R03905, EC 6.3.5.7). Catalysed by aspartyl-tRNA(Asn)/glutamyl-tRNA(Gln) amidotransferase subunit A: gatA; aspartyl-tRNA(Asn)/glutamyl-tRNA(Gln) amidotransferase subunit B: gatB; aspartyl-tRNA(Asn)/glutamyl-tRNA(Gln) amidotransferase subunit C: gatC.
  Glycine => Glycyl-tRNA(Gly). ATP + Glycine + tRNA(Gly) <=> AMP + Diphosphate + Glycyl-tRNA(Gly) (R03654, EC 6.1.1.14). Catalysed by glycyl-tRNA synthetase alpha chain: glyQ (EYZ66_00030); glycyl-tRNA synthetase beta chain: EYZ66_00025.
  L-Histidine => L-Histidyl-tRNA(His). ATP + L-Histidine + tRNA(His) <=> AMP + Diphosphate + L-Histidyl-tRNA(His) (R03655, EC 6.1.1.21). Catalysed by histidyl-tRNA synthetase: EYZ66_08105.
  L-Isoleucine => L-Isoleucyl-tRNA(Ile). ATP + L-Isoleucine + tRNA(Ile) <=> AMP + Diphosphate + L-Isoleucyl-tRNA(Ile) (R03656, EC 6.1.1.5). Catalysed by isoleucyl-tRNA synthetase: EYZ66_04665.
  L-Leucine => L-Leucyl-tRNA. ATP + L-Leucine + tRNA(Leu) <=> AMP + Diphosphate + L-Leucyl-tRNA (R03657, EC 6.1.1.4). Catalysed by leucyl-tRNA synthetase: EYZ66_11185.
  L-Lysine => L-Lysyl-tRNA. ATP + L-Lysine + tRNA(Lys) <=> AMP + Diphosphate + L-Lysyl-tRNA (R03658, EC 6.1.1.6). Catalysed by lysyl-tRNA synthetase, class II: lysS (EYZ66_08840).
  L-Methionine => L-Methionyl-tRNA. ATP + L-Methionine + tRNA(Met) <=> AMP + Diphosphate + L-Methionyl-tRNA (R03659, EC 6.1.1.10). Catalysed by methionyl-tRNA synthetase: EYZ66_04950.
  L-Methionyl-tRNA + 10-Formyltetrahydrofolate <=> Tetrahydrofolate + N-Formylmethionyl-tRNA (R03940, EC 2.1.2.9). Catalysed by methionyl-tRNA formyltransferase: EYZ66_00060.
  L-Phenylalanine => L-Phenylalanyl-tRNA(Phe). ATP + L-Phenylalanine + tRNA(Phe) <=> AMP + Diphosphate + L-Phenylalanyl-tRNA(Phe) (R03660, EC 6.1.1.20). Catalysed by phenylalanyl-tRNA synthetase alpha chain: EYZ66_10090; phenylalanyl-tRNA synthetase beta chain: EYZ66_10085.
  L-Proline => L-Prolyl-tRNA(Pro). ATP + L-Proline + tRNA(Pro) <=> AMP + Diphosphate + L-Prolyl-tRNA(Pro) (R03661, EC 6.1.1.15). Catalysed by prolyl-tRNA synthetase: EYZ66_02250.
  L-Serine => L-Seryl-tRNA(Ser). ATP + L-Serine + tRNA(Ser) <=> AMP + Diphosphate + L-Seryl-tRNA(Ser) (R03662, EC 6.1.1.11). Catalysed by seryl-tRNA synthetase: EYZ66_06930.
  L-Threonine => L-Threonyl-tRNA(Thr). ATP + L-Threonine + tRNA(Thr) <=> AMP + Diphosphate + L-Threonyl-tRNA(Thr) (R03663, EC 6.1.1.3). Catalysed by threonyl-tRNA synthetase: thrS (EYZ66_10110).
  L-Tryptophan => L-Tryptophanyl-tRNA(Trp). ATP + L-Tryptophan + tRNA(Trp) <=> AMP + Diphosphate + L-Tryptophanyl-tRNA(Trp) (R03664, EC 6.1.1.2). Catalysed by tryptophanyl-tRNA synthetase: trpS (EYZ66_07570).
  L-Valine => L-Valyl-tRNA(Val). ATP + L-Valine + tRNA(Val) <=> AMP + Diphosphate + L-Valyl-tRNA(Val) (R03665, EC 6.1.1.9). Catalysed by valyl-tRNA synthetase: EYZ66_07840.
  L-Aspartate => L-Aspartyl-tRNA(Asp). tRNA(Asp) + L-Aspartate + ATP <=> L-Aspartyl-tRNA(Asp) + Diphosphate + AMP (R05577, EC 6.1.1.12). Catalysed by aspartyl-tRNA synthetase: aspS (EYZ66_02260).
  L-Glutamate => L-Glutamyl-tRNA(Glu). tRNA(Glu) + L-Glutamate + ATP <=> L-Glutamyl-tRNA(Glu) + Diphosphate + AMP (R05578, EC 6.1.1.17). Catalysed by glutamyl-tRNA synthetase: EYZ66_09565.
  L-Serine => L-Seryl-tRNA(Sec). ATP + L-Serine + tRNA(Sec) <=> AMP + Diphosphate + L-Seryl-tRNA(Sec) (R08218, EC 6.1.1.11). Catalysed by seryl-tRNA synthetase: EYZ66_06930.

[Other genes on the map]
  EYZ66_09560: tRNA-Ala [K14218]
  EYZ66_00800: tRNA-Ala [K14218]
  EYZ66_04810: tRNA-Ala [K14218]
  EYZ66_09195: tRNA-Arg [K14219]
  EYZ66_05575: tRNA-Arg [K14219]
  EYZ66_00190: tRNA-Arg [K14219]
  EYZ66_05795: tRNA-Arg [K14219]
  EYZ66_10130: tRNA-Asn [K14220]
  EYZ66_05245: tRNA-Asp [K14221]
  EYZ66_06165: tRNA-Cys [K14222]
  EYZ66_11010: tRNA-Gln [K14223]
  EYZ66_07185: tRNA-Glu [K14224]
  EYZ66_06160: tRNA-Gly [K14225]
  EYZ66_07190: tRNA-Gly [K14225]
  EYZ66_01790: tRNA-Gly [K14225]
  EYZ66_00795: tRNA-Ile [K14227]
  EYZ66_04805: tRNA-Ile [K14227]
  EYZ66_06425: tRNA-Leu [K14228]
  EYZ66_06720: tRNA-Leu [K14228]
  EYZ66_03195: tRNA-Leu [K14228]
  EYZ66_02910: tRNA-Leu [K14228]
  EYZ66_08950: tRNA-Leu [K14228]
  EYZ66_02325: tRNA-Lys [K14229]
  EYZ66_00530: tRNA-Met [K14230]
  EYZ66_02960: tRNA-Met [K14230]
  EYZ66_11045: tRNA-Met [K14230]
  EYZ66_12465: tRNA-Phe [K14231]
  EYZ66_05780: tRNA-Pro [K14232]
  EYZ66_12875: tRNA-Pro [K14232]
  EYZ66_10070: tRNA-Pro [K14232]
  EYZ66_06635: tRNA-Ser [K14233]
  EYZ66_09410: tRNA-Ser [K14233]
  EYZ66_07120: tRNA-Ser [K14233]
  EYZ66_05805: tRNA-Thr [K14234]
  EYZ66_01780: tRNA-Thr [K14234]
  EYZ66_01795: tRNA-Thr [K14234]
  EYZ66_01805: tRNA-Trp [K14235]
  EYZ66_01785: tRNA-Tyr [K14236]
  EYZ66_05240: tRNA-Val [K14237]
  EYZ66_02520: tRNA-Val [K14237]

The pathway described above: Aminoacyl-tRNA biosynthesis - Aequoribacter fuscus
KEGG pathway afus00970
Class: Genetic Information Processing > Translation
